# Base excision repair - Corynebacterium jeikeium
KEGG pathway cjk03410
Organism: Corynebacterium jeikeium (Prokaryotes > Bacteria > Actinomycetota > Corynebacterium)
The steps and any description are KEGG's general ones. This genome's genes are matched to them by orthology.
Class: Genetic Information Processing > Replication and repair

Genes
- nth (jk1971): endonuclease III [K10773; EC 3.2.2.-, 4.2.99.18]
- ung (jk1214): uracil-DNA glycosylase [K03648; EC 3.2.2.27]
- mutY (jk0302): putative A/G-specific DNA glycosylase [K03575; EC 3.2.2.31]
- alkA (jk0054): alkA [K03652; EC 3.2.2.21]
- mutM (jk1205): Formamidopyrimidine-DNA glycosylase (EC 3.2.2.23) (Fapy-DNA glycosylase).,This enzyme may play a significant role in processes leading to recovery from mutagenesis and/or cell death by alkylating agents. Also involved in the go system responsible for removing an oxidatively damaged form of guanine (78-dihydro-8-oxoguanine = 7-OxoG) from DNA. Can also nick DNA at apurinic/apyrimidinic sites (AP sites) (By similarity). [K10563; EC 3.2.2.23, 4.2.99.18]
- nei (jk0446): putative endonuclease VIII [K05522; EC 3.2.2.-, 4.2.99.18]
- tagA (jk0074): DNA-3-methyladenine glycosidase I [K01246; EC 3.2.2.20]
- xthA (jk0259): exodeoxyribonuclease III [K01142; EC 3.1.11.2]
- exoA (jk1691): putative exodeoxyribonuclease [K01142; EC 3.1.11.2]
- polA (jk0818): DNA polymerase I [K02335; EC 2.7.7.7]
- lig (jk1317): DNA ligase [K01972; EC 6.5.1.2]
